Organism: Anthoceros agrestis
Source: MapMan bin assignment (PLAZA 5.0)

Phase (3):
AagrBONN_evm.TU.Sc2ySwM_344.3627 AagrBONN_evm.TU.Sc2ySwM_340.441 AagrBONN_evm.TU.Sc2ySwM_368.147

Transfer phase (6):
AagrBONN_evm.TU.Sc2ySwM_368.1142 AagrBONN_evm.TU.Sc2ySwM_368.3306 AagrBONN_evm.TU.Sc2ySwM_344.1733 AagrBONN_evm.TU.Sc2ySwM_344.3441 AagrBONN_evm.TU.Sc2ySwM_228.147 AagrBONN_evm.TU.Sc2ySwM_344.3396

MapMan bin: Coenzyme metabolism > iron-sulfur cluster assembly machinery > cytosolic CIA system
Identifier: 7.11.3
Parent bin: Coenzyme metabolism > iron-sulfur cluster assembly machinery
Child terms with annotated genes: Coenzyme metabolism > iron-sulfur cluster assembly machinery > cytosolic CIA system > assembly phase (3); Coenzyme metabolism > iron-sulfur cluster assembly machinery > cytosolic CIA system > transfer phase (6)
